Cationic antimicrobial peptide (CAMP) resistance - Ancylobacter sp. TS-1
KEGG pathway anc01503
Organism: Ancylobacter sp. TS-1 (Prokaryotes > Bacteria > Alphaproteobacteria > Ancylobacter)
The steps and any description are KEGG's general ones. This genome's genes are matched to them by orthology.
Class: Human Diseases > Drug resistance: antimicrobial

Interactions and regulation (reference wiring, genes placed by orthology)
  Key: -> activation, -| inhibition, => induced expression, =| repressed expression, --- binding, -+- dissociation, ..> indirect effect, -/- lost interaction, ... state change.
  GBB76_17925 [acrA] --- GBB76_17930 [acrB]
  the complex of GBB76_17925 [acrA] + GBB76_17930 [acrB] --- GBB76_05090 [tolC]
  lpxA -> KDO2-lipid A

Genes
  GBB76_02225: AMIN domain-containing protein [K01448; EC 3.5.1.28]
  GBB76_00675: Do family serine endopeptidase [K04771; EC 3.4.21.107]
  GBB76_09445: Do family serine endopeptidase [K04771; EC 3.4.21.107]
  GBB76_17925: efflux RND transporter periplasmic adaptor subunit [K03585]
  GBB76_17930: MMPL family transporter [K18138]
  GBB76_05090: TolC family outer membrane protein [K12340]
  lpxA (GBB76_04745): acyl-ACP--UDP-N-acetylglucosamine O-acyltransferase [K00677; EC 2.3.1.129]
